Regulon: Seita.7G176700 targets (part 1 of 2)
Species: Setaria italica
Database: PlantRegMap
Method: promoter motif matches that lie in conserved elements or pass the FunTFBS conservation filter

Targets with a functional binding site (FunTFBS) (327):
Seita.4G016400, Seita.9G448100, Seita.3G182700, Seita.1G305100, Seita.2G063900, Seita.5G314400, Seita.2G060500, Seita.4G156300, Seita.3G158400, Seita.5G188200, Seita.6G040200, Seita.4G082700, Seita.2G124300, Seita.8G144900, Seita.9G227500, Seita.4G211100, Seita.5G084800, Seita.8G017400, Seita.9G501700, Seita.5G443800, Seita.7G219600, Seita.3G182800, Seita.8G131600, Seita.6G019800, Seita.3G119300,
Seita.4G054800, Seita.6G007400, Seita.2G267800, Seita.9G402500, Seita.4G059400, Seita.9G529800, Seita.5G048400, Seita.3G183800, Seita.3G354800, Seita.1G118900, Seita.2G033200, Seita.9G328300, Seita.9G229600, Seita.2G035100, Seita.2G337600, Seita.8G132100, Seita.5G456700, Seita.9G495000, Seita.3G286400, Seita.7G234000, Seita.3G090300, Seita.5G467000, Seita.9G105600, Seita.5G104700, Seita.5G422400,
Seita.9G501600, Seita.3G409200, Seita.3G254800, Seita.3G357800, Seita.2G376100, Seita.2G181900, Seita.9G000400, Seita.2G361500, Seita.5G046500, Seita.2G024200, Seita.3G304700, Seita.9G174300, Seita.5G375300, Seita.1G369800, Seita.5G356000, Seita.2G053800, Seita.5G104600, Seita.2G288800, Seita.4G065800, Seita.9G407800, Seita.9G535400, Seita.9G047200, Seita.5G068100, Seita.2G358300, Seita.9G524300,
Seita.3G155500, Seita.2G426800, Seita.3G279300, Seita.4G210400, Seita.7G269200, Seita.2G181800, Seita.1G038000, Seita.5G403400, Seita.6G125500, Seita.9G555900, Seita.7G145100, Seita.9G210200, Seita.4G239100, Seita.2G093400, Seita.9G152100, Seita.4G094900, Seita.2G371800, Seita.5G218500, Seita.5G051400, Seita.7G200700, Seita.1G090200, Seita.5G141500, Seita.3G384700, Seita.5G140300, Seita.3G009600,
Seita.2G291100, Seita.9G473900, Seita.4G048900, Seita.5G163700, Seita.5G157100, Seita.4G014900, Seita.5G122900, Seita.4G095800, Seita.9G206700, Seita.9G310000, Seita.8G163700, Seita.7G064700, Seita.6G081800, Seita.2G154900, Seita.2G022300, Seita.7G121200, Seita.1G351500, Seita.2G033600, Seita.3G173900, Seita.3G142500, Seita.5G471200, Seita.1G118800, Seita.5G193600, Seita.6G045700, Seita.5G090000,
Seita.6G037000, Seita.3G263500, Seita.5G189000, Seita.5G189100, Seita.3G090000, Seita.3G387700, Seita.3G129100, Seita.9G192200, Seita.8G201600, Seita.2G385200, Seita.4G243200, Seita.9G474000, Seita.4G011200, Seita.5G084500, Seita.5G314800, Seita.2G403400, Seita.4G002100, Seita.1G366700, Seita.2G317300, Seita.2G207300, Seita.2G101700, Seita.1G320900, Seita.7G037100, Seita.4G098900, Seita.4G059600,
Seita.9G439400, Seita.5G122800, Seita.4G058100, Seita.5G247600, Seita.5G037400, Seita.3G361900, Seita.3G105300, Seita.4G040100, Seita.5G347700, Seita.9G387000, Seita.4G053200, Seita.5G096600, Seita.8G034300, Seita.9G490200, Seita.3G084400, Seita.7G264700, Seita.6G008200, Seita.9G248600, Seita.9G037600, Seita.1G361100, Seita.2G380900, Seita.3G357900, Seita.6G085100, Seita.2G017600, Seita.3G014800,
Seita.7G285800, Seita.5G004200, Seita.3G044600, Seita.6G018400, Seita.2G081900, Seita.6G002600, Seita.5G079700, Seita.1G294700, Seita.1G049100, Seita.1G022600, Seita.5G443900, Seita.9G328800, Seita.5G089700, Seita.1G356000, Seita.4G247300, Seita.1G220400, Seita.7G327000, Seita.7G191200, Seita.1G002100, Seita.9G188900, Seita.6G088100, Seita.4G282800, Seita.2G385100, Seita.2G142400, Seita.7G177600,
Seita.1G369900, Seita.9G052600, Seita.3G238400, Seita.5G240300, Seita.2G223500, Seita.4G123500, Seita.7G234700, Seita.4G057100, Seita.5G336200, Seita.3G190800, Seita.2G022200, Seita.3G257000, Seita.5G204300, Seita.3G304800, Seita.8G065800, Seita.8G031500, Seita.1G111000, Seita.1G218400, Seita.9G114100, Seita.2G184400, Seita.1G002200, Seita.4G220700, Seita.6G197600, Seita.7G308800, Seita.2G047000,
Seita.3G062500, Seita.3G265100, Seita.9G493100, Seita.4G046900, Seita.9G009100, Seita.8G158500, Seita.1G356100, Seita.7G267200, Seita.9G101600, Seita.4G238200, Seita.2G207400, Seita.9G485300, Seita.4G208700, Seita.9G215000, Seita.7G203100, Seita.5G218900, Seita.2G416100, Seita.4G205600, Seita.2G046800, Seita.3G077800, Seita.9G414400, Seita.4G126000, Seita.5G272100, Seita.9G015800, Seita.9G325900,
Seita.9G199500, Seita.5G468100, Seita.2G209700, Seita.9G165400, Seita.2G315600, Seita.5G467400, Seita.3G048700, Seita.5G063900, Seita.1G076900, Seita.2G137800, Seita.2G396500, Seita.4G239200, Seita.5G197400, Seita.4G287100, Seita.1G196900, Seita.2G090800, Seita.1G184300, Seita.1G346400, Seita.3G285300, Seita.2G223600, Seita.9G498100, Seita.2G015700, Seita.2G041600, Seita.1G090500, Seita.9G305300,
Seita.6G245100, Seita.9G231200, Seita.3G276700, Seita.9G564400, Seita.9G322600, Seita.4G252800, Seita.8G170600, Seita.7G222200, Seita.9G424700, Seita.9G291800, Seita.6G224900, Seita.6G254700, Seita.1G081900, Seita.3G285200, Seita.5G457400, Seita.6G231500, Seita.9G214900, Seita.7G128200, Seita.6G051900, Seita.6G231600, Seita.9G052500, Seita.9G529700, Seita.2G360200, Seita.7G319900, Seita.2G291200,
Seita.3G336200, Seita.2G270300, Seita.3G231300, Seita.1G376500, Seita.5G367900, Seita.3G306100, Seita.6G248700, Seita.1G221500, Seita.5G055000, Seita.5G247400, Seita.8G024600, Seita.8G220200, Seita.6G055000, Seita.1G378800, Seita.3G062600, Seita.6G034000, Seita.9G569700, Seita.5G343500, Seita.1G257700, Seita.8G239800, Seita.4G015100, Seita.3G182600, Seita.2G060000, Seita.3G192000, Seita.1G108300,
Seita.5G037300, Seita.1G222700

Targets with a motif in a conserved element (1694):
Seita.1G000500, Seita.1G001500, Seita.1G002400, Seita.1G005200, Seita.1G011800, Seita.1G015400, Seita.1G015700, Seita.1G015800, Seita.1G016000, Seita.1G019900, Seita.1G020300, Seita.1G031800, Seita.1G033000, Seita.1G036900, Seita.1G042600, Seita.1G042800, Seita.1G044200, Seita.1G046200, Seita.1G047000, Seita.1G051900, Seita.1G054100, Seita.1G055200, Seita.1G057500, Seita.1G057800, Seita.1G058600,
Seita.1G059900, Seita.1G065300, Seita.1G071600, Seita.1G075300, Seita.1G080400, Seita.1G081200, Seita.1G082700, Seita.1G086800, Seita.1G090100, Seita.1G091800, Seita.1G092300, Seita.1G093800, Seita.1G099200, Seita.1G099600, Seita.1G104600, Seita.1G112500, Seita.1G116800, Seita.1G121500, Seita.1G124800, Seita.1G126500, Seita.1G130800, Seita.1G137000, Seita.1G137700, Seita.1G137800, Seita.1G137900,
Seita.1G141200, Seita.1G143600, Seita.1G149200, Seita.1G152300, Seita.1G156400, Seita.1G157700, Seita.1G158600, Seita.1G165600, Seita.1G167500, Seita.1G169600, Seita.1G169700, Seita.1G171900, Seita.1G173100, Seita.1G173400, Seita.1G177000, Seita.1G177900, Seita.1G181200, Seita.1G181500, Seita.1G182400, Seita.1G183900, Seita.1G184000, Seita.1G184100, Seita.1G187200, Seita.1G191200, Seita.1G192200,
Seita.1G193400, Seita.1G193700, Seita.1G195200, Seita.1G197300, Seita.1G198000, Seita.1G199000, Seita.1G199100, Seita.1G199600, Seita.1G199700, Seita.1G201100, Seita.1G203200, Seita.1G208300, Seita.1G211400, Seita.1G214000, Seita.1G218300, Seita.1G229000, Seita.1G229100, Seita.1G230800, Seita.1G231600, Seita.1G236100, Seita.1G237500, Seita.1G240600, Seita.1G245400, Seita.1G247100, Seita.1G248300,
Seita.1G249300, Seita.1G249400, Seita.1G254800, Seita.1G257200, Seita.1G265100, Seita.1G269100, Seita.1G271700, Seita.1G277700, Seita.1G277800, Seita.1G278900, Seita.1G283400, Seita.1G285100, Seita.1G286900, Seita.1G287000, Seita.1G289200, Seita.1G290700, Seita.1G294300, Seita.1G294600, Seita.1G294900, Seita.1G297200, Seita.1G298400, Seita.1G301300, Seita.1G304100, Seita.1G309500, Seita.1G310400,
Seita.1G312500, Seita.1G316500, Seita.1G325100, Seita.1G328100, Seita.1G329200, Seita.1G329300, Seita.1G329900, Seita.1G330000, Seita.1G330500, Seita.1G331900, Seita.1G332200, Seita.1G332500, Seita.1G333200, Seita.1G333500, Seita.1G334900, Seita.1G335700, Seita.1G336300, Seita.1G341200, Seita.1G341300, Seita.1G342100, Seita.1G345200, Seita.1G348400, Seita.1G350000, Seita.1G350300, Seita.1G351000,
Seita.1G351900, Seita.1G358000, Seita.1G359300, Seita.1G359800, Seita.1G363000, Seita.1G364300, Seita.1G367400, Seita.1G367500, Seita.1G368900, Seita.1G369400, Seita.1G370800, Seita.1G370900, Seita.1G373200, Seita.1G373500, Seita.1G374100, Seita.1G376700, Seita.1G376800, Seita.1G377300, Seita.1G377400, Seita.1G377500, Seita.1G378900, Seita.1G379800, Seita.2G001300, Seita.2G001700, Seita.2G004100,
Seita.2G007300, Seita.2G008400, Seita.2G014400, Seita.2G014600, Seita.2G027900, Seita.2G028600, Seita.2G030700, Seita.2G033000, Seita.2G036800, Seita.2G037500, Seita.2G038100, Seita.2G039400, Seita.2G042900, Seita.2G043000, Seita.2G046200, Seita.2G047700, Seita.2G048300, Seita.2G054100, Seita.2G055300, Seita.2G056100, Seita.2G056700, Seita.2G059900, Seita.2G071000, Seita.2G075000, Seita.2G078500,
Seita.2G078900, Seita.2G082100, Seita.2G082400, Seita.2G088500, Seita.2G090500, Seita.2G094400, Seita.2G095100, Seita.2G098700, Seita.2G103600, Seita.2G104700, Seita.2G108000, Seita.2G111300, Seita.2G112900, Seita.2G121500, Seita.2G124400, Seita.2G127800, Seita.2G128900, Seita.2G130400, Seita.2G131700, Seita.2G133500, Seita.2G134300, Seita.2G136700, Seita.2G139100, Seita.2G139200, Seita.2G139600,
Seita.2G140100, Seita.2G141600, Seita.2G143100, Seita.2G143200, Seita.2G145200, Seita.2G159000, Seita.2G159600, Seita.2G160100, Seita.2G163000, Seita.2G165700, Seita.2G167400, Seita.2G170500, Seita.2G172900, Seita.2G173800, Seita.2G177600, Seita.2G178100, Seita.2G181700, Seita.2G183800, Seita.2G185300, Seita.2G185500, Seita.2G186400, Seita.2G186700, Seita.2G192000, Seita.2G193000, Seita.2G194000,
Seita.2G195400, Seita.2G199400, Seita.2G200300, Seita.2G200600, Seita.2G202300, Seita.2G203500, Seita.2G203600, Seita.2G204800, Seita.2G205400, Seita.2G212300, Seita.2G213300, Seita.2G213400, Seita.2G214200, Seita.2G224100, Seita.2G226500, Seita.2G228600, Seita.2G229600, Seita.2G233700, Seita.2G233800, Seita.2G235600, Seita.2G236900, Seita.2G240900, Seita.2G241000, Seita.2G244100, Seita.2G247000,
Seita.2G249100, Seita.2G249400, Seita.2G249700, Seita.2G249800, Seita.2G250500, Seita.2G250800, Seita.2G252900, Seita.2G253300, Seita.2G253400, Seita.2G254800, Seita.2G257700, Seita.2G259900, Seita.2G271500, Seita.2G271700, Seita.2G271800, Seita.2G272400, Seita.2G272700, Seita.2G274000, Seita.2G278200, Seita.2G281500, Seita.2G282500, Seita.2G284300, Seita.2G285900, Seita.2G287700, Seita.2G289700,
Seita.2G293000, Seita.2G294100, Seita.2G294500, Seita.2G301000, Seita.2G303500, Seita.2G303600, Seita.2G304500, Seita.2G304600, Seita.2G306100, Seita.2G306300, Seita.2G306400, Seita.2G307500, Seita.2G307600, Seita.2G307700, Seita.2G308100, Seita.2G311000, Seita.2G314400, Seita.2G314500, Seita.2G316300, Seita.2G318700, Seita.2G318800, Seita.2G319000, Seita.2G320900, Seita.2G322000, Seita.2G325100,
Seita.2G326100, Seita.2G328700, Seita.2G329100, Seita.2G330800, Seita.2G330900, Seita.2G333600, Seita.2G334200, Seita.2G336600, Seita.2G339000, Seita.2G339100, Seita.2G341400, Seita.2G343100, Seita.2G345400, Seita.2G347200, Seita.2G349700, Seita.2G350000, Seita.2G350900, Seita.2G351700, Seita.2G352600, Seita.2G352700, Seita.2G353900, Seita.2G355000, Seita.2G355100, Seita.2G355900, Seita.2G356100,
Seita.2G361400, Seita.2G364900, Seita.2G366600, Seita.2G368100, Seita.2G368300, Seita.2G368500, Seita.2G369100, Seita.2G373100, Seita.2G376000, Seita.2G380200, Seita.2G380800, Seita.2G382200, Seita.2G382600, Seita.2G384700, Seita.2G385500, Seita.2G386400, Seita.2G386600, Seita.2G387400, Seita.2G387500, Seita.2G387800, Seita.2G388500, Seita.2G390800, Seita.2G393100, Seita.2G394700, Seita.2G394800,
Seita.2G395300, Seita.2G395900, Seita.2G399900, Seita.2G400200, Seita.2G405600, Seita.2G405700, Seita.2G409600, Seita.2G409900, Seita.2G411200, Seita.2G411500, Seita.2G413200, Seita.2G413800, Seita.2G413900, Seita.2G414200, Seita.2G417100, Seita.2G417700, Seita.2G418200, Seita.2G418700, Seita.2G419000, Seita.2G419700, Seita.2G422100, Seita.2G423200, Seita.2G423500, Seita.2G426600, Seita.2G427800,
Seita.2G428500, Seita.2G430400, Seita.2G430700, Seita.2G434900, Seita.2G435500, Seita.2G435700, Seita.2G438800, Seita.2G438900, Seita.2G442100, Seita.2G442800, Seita.2G445000, Seita.2G445500, Seita.3G000900, Seita.3G001800, Seita.3G003700, Seita.3G004200, Seita.3G004300, Seita.3G011500, Seita.3G012200, Seita.3G013000, Seita.3G014900, Seita.3G015700, Seita.3G016300, Seita.3G017800, Seita.3G018400,
Seita.3G023300, Seita.3G024400, Seita.3G024800, Seita.3G025100, Seita.3G026600, Seita.3G027300, Seita.3G027600, Seita.3G027700, Seita.3G028000, Seita.3G029900, Seita.3G031100, Seita.3G036300, Seita.3G036600, Seita.3G036800, Seita.3G039100, Seita.3G039200, Seita.3G042400, Seita.3G044500, Seita.3G046200, Seita.3G053700, Seita.3G055500, Seita.3G059200, Seita.3G062300, Seita.3G063700, Seita.3G064300,
Seita.3G064400, Seita.3G065100, Seita.3G066500, Seita.3G068100, Seita.3G074100, Seita.3G074200, Seita.3G075900, Seita.3G076000, Seita.3G078400, Seita.3G079700, Seita.3G081100, Seita.3G085200, Seita.3G086100, Seita.3G089800, Seita.3G093200, Seita.3G100800, Seita.3G102900, Seita.3G103000, Seita.3G103100, Seita.3G104900, Seita.3G105100, Seita.3G111100, Seita.3G111600, Seita.3G112900, Seita.3G114400,
Seita.3G114800, Seita.3G121900, Seita.3G122300, Seita.3G124700, Seita.3G125900, Seita.3G128100, Seita.3G129600, Seita.3G136000, Seita.3G137300, Seita.3G137400, Seita.3G140900, Seita.3G141400, Seita.3G141600, Seita.3G142100, Seita.3G143300, Seita.3G146300, Seita.3G146700, Seita.3G149200, Seita.3G150300, Seita.3G152200, Seita.3G153800, Seita.3G154600, Seita.3G155200, Seita.3G159300, Seita.3G160500,
Seita.3G160600, Seita.3G161700, Seita.3G163600, Seita.3G163800, Seita.3G163900, Seita.3G164000, Seita.3G166300, Seita.3G167400, Seita.3G169800, Seita.3G170000, Seita.3G171300, Seita.3G171900, Seita.3G172200, Seita.3G172700, Seita.3G173600, Seita.3G177600, Seita.3G181800, Seita.3G182500, Seita.3G183100, Seita.3G184600, Seita.3G186400, Seita.3G187500, Seita.3G188100, Seita.3G189400, Seita.3G194700,
Seita.3G195200, Seita.3G195400, Seita.3G197300, Seita.3G197400, Seita.3G206800, Seita.3G207200, Seita.3G209300, Seita.3G210600, Seita.3G210800, Seita.3G210900, Seita.3G211900, Seita.3G214300, Seita.3G214700, Seita.3G221000, Seita.3G226000, Seita.3G226500, Seita.3G231500, Seita.3G232200, Seita.3G234200, Seita.3G238500, Seita.3G239100, Seita.3G243000, Seita.3G252300, Seita.3G253700, Seita.3G257400,
Seita.3G258900, Seita.3G259100, Seita.3G259600, Seita.3G266300, Seita.3G267000, Seita.3G270100, Seita.3G274300, Seita.3G275300, Seita.3G278900, Seita.3G288100, Seita.3G294300, Seita.3G294900, Seita.3G295200, Seita.3G299900, Seita.3G302600, Seita.3G310600, Seita.3G311200, Seita.3G319000, Seita.3G324500, Seita.3G324700, Seita.3G327700, Seita.3G328400, Seita.3G330100, Seita.3G331200, Seita.3G332800,
Seita.3G333700, Seita.3G334500, Seita.3G334900, Seita.3G340300, Seita.3G343200, Seita.3G343300, Seita.3G344000, Seita.3G344400, Seita.3G346300, Seita.3G348400, Seita.3G348500, Seita.3G349700, Seita.3G349800, Seita.3G350900, Seita.3G351300, Seita.3G351400, Seita.3G352700, Seita.3G353100, Seita.3G354500, Seita.3G357200, Seita.3G357400, Seita.3G362500, Seita.3G368900, Seita.3G370300, Seita.3G370700,
Seita.3G373100, Seita.3G377600, Seita.3G385700, Seita.3G385800, Seita.3G386400, Seita.3G386700, Seita.3G387800, Seita.3G388900, Seita.3G389400, Seita.3G392200, Seita.3G404500, Seita.4G012500, Seita.4G012600, Seita.4G013500, Seita.4G018100, Seita.4G018700, Seita.4G018800, Seita.4G019100, Seita.4G019200, Seita.4G021900, Seita.4G023100, Seita.4G026800, Seita.4G027700, Seita.4G030000, Seita.4G031000,
Seita.4G031200, Seita.4G032800, Seita.4G036400, Seita.4G039200, Seita.4G039300, Seita.4G039600, Seita.4G039800, Seita.4G040200, Seita.4G041000, Seita.4G042700, Seita.4G042900, Seita.4G043000, Seita.4G043900, Seita.4G045700, Seita.4G045800, Seita.4G051000, Seita.4G051900, Seita.4G052500, Seita.4G053800, Seita.4G055800, Seita.4G057300, Seita.4G057800, Seita.4G057900, Seita.4G058000, Seita.4G058800,
Seita.4G059300, Seita.4G060000, Seita.4G060900, Seita.4G062500, Seita.4G066700, Seita.4G066800, Seita.4G067700, Seita.4G070400, Seita.4G070500, Seita.4G072900, Seita.4G073000, Seita.4G073800, Seita.4G077400, Seita.4G078300, Seita.4G079200, Seita.4G085400, Seita.4G090200, Seita.4G090300, Seita.4G092000, Seita.4G092500, Seita.4G094500, Seita.4G095000, Seita.4G096700, Seita.4G097000, Seita.4G099700,
Seita.4G101700, Seita.4G104400, Seita.4G105700, Seita.4G105800, Seita.4G108200, Seita.4G108500, Seita.4G110200, Seita.4G110300, Seita.4G110900, Seita.4G115900, Seita.4G117100, Seita.4G122100, Seita.4G124000, Seita.4G124600, Seita.4G136900, Seita.4G138500, Seita.4G142000, Seita.4G142300, Seita.4G147300, Seita.4G161200, Seita.4G161500, Seita.4G164000, Seita.4G173000, Seita.4G181600, Seita.4G186800
